One subsystem of AGORA2 Mitsuokella jalaludinii ERR1022286, a genome-scale metabolic model of Mitsuokella jalaludinii ERR1022286, version 2.01: 9 reactions and 5 genes.
Reactions are grouped by the subsystem they have in other AGORA2 strains.

1. acetyl-CoA C-acyltransferase (butanoyl-CoA) (r), EC 2.3.1.16
   Acetyl-CoA + Butanoyl-CoA <=> 3-Oxohexanoyl-CoA + CoA  (cytoplasm)
   Genes: ERR1022286.contigs.RAST.CDS.474 or ERR1022286.contigs.RAST.CDS.474

2. acetyl-CoA C-acyltransferase (hexanoyl-CoA) (r), EC 2.3.1.16
   Acetyl-CoA + Hexanoyl-CoA (n-C6:0CoA) <=> 3-Oxooctanoyl-CoA + CoA  (cytoplasm)
   Genes: ERR1022286.contigs.RAST.CDS.474

3. acetyl-CoA C-acyltransferase (octanoyl-CoA) (r), EC 2.3.1.16
   Acetyl-CoA + Octanoyl-CoA (n-C8:0CoA) <=> 3-Oxodecanoyl-CoA + CoA  (cytoplasm)
   Genes: ERR1022286.contigs.RAST.CDS.474

4. acetyl-CoA C-acyltransferase (decanoyl-CoA) (r), EC 2.3.1.16
   Acetyl-CoA + Decanoyl-CoA (n-C10:0CoA) <=> 3-Oxododecanoyl-CoA + CoA  (cytoplasm)
   Genes: ERR1022286.contigs.RAST.CDS.474

5. acetyl-CoA C-acyltransferase (dodecanoyl-CoA) (r), EC 2.3.1.16
   Acetyl-CoA + Dodecanoyl-CoA (n-C12:0CoA) <=> 3-Oxotetradecanoyl-CoA + CoA  (cytoplasm)
   Genes: ERR1022286.contigs.RAST.CDS.474

6. acetyl-CoA C-acyltransferase (tetradecanoyl-CoA) (r), EC 2.3.1.16
   Acetyl-CoA + Tetradecanoyl-CoA (n-C14:0CoA) <=> 3-oxopalmitoyl-CoA(4-) + CoA  (cytoplasm)
   Genes: ERR1022286.contigs.RAST.CDS.474

7. Acetyl Coenzyme A Carboxylase, EC 6.4.1.2
   Acetyl-CoA + ATP + Bicarbonate => ADP + H+ + Malonyl-CoA + phosphate  (cytoplasm)
   Genes: ERR1022286.contigs.RAST.CDS.2233

8. Malonyl Coenzyme A-Acp Transacylase, EC 2.3.1.85
   acyl carrier protein + Malonyl-CoA <=> CoA + Malonyl-[acyl-carrier protein]  (cytoplasm)
   Genes: ERR1022286.contigs.RAST.CDS.1177

9. Acetyl Coenzyme A Acp Transacylase, EC 2.3.1.38
   acyl carrier protein + Acetyl-CoA <=> Acetyl-ACP + CoA  (cytoplasm)
   Genes: ERR1022286.contigs.RAST.CDS.1173 and ERR1022286.contigs.RAST.CDS.1179

Subsystem: Fatty acid oxidation